Organism: Pisum sativum
Source: MapMan bin assignment (PLAZA 5.0)

Genes assigned to this bin (2):
- Psat0s3758g0040
- Psat6g155240

MapMan bin: Protein homeostasis > proteolysis > cysteine-type peptidase activities > C15-class pyrrolidone-carboxylate peptidase
Identifier: 19.4.1.4
Parent bin: Protein homeostasis > proteolysis > cysteine-type peptidase activities
